One subsystem of Path2Models BMID000000142483, a genome-scale metabolic model of Torulaspora delbrueckii: 17 reactions and 19 genes.
The model assigns no subsystems; reactions are grouped by the KEGG pathway of their KEGG reaction, so a group may be only a fragment of its pathway. Arrows are two-way because the pipeline did not curate directions.

- beta-D-fructofuranose 6-phosphate(2-) <-> alpha-D-glucose 6-phosphate(2-) in the intracellular. alpha-D-Glucose 6-phosphate ketol-isomerase (EC 5.3.1.9), encoded by PGI1 [TDEL_0B02990]. KEGG R02740.
- alpha-D-glucose 6-phosphate(2-) <-> alpha-D-glucose 1-phosphate(2-) in the intracellular. alpha-D-Glucose 1-phosphate 1,6-phosphomutase (EC 5.4.2.10, 5.4.2.2, 5.4.2.5, 5.4.2.6, 5.4.2.8), encoded by TDEL0A02210 [TDEL_0A02210] or PRM15 [TDEL_0B00570]. KEGG R00959.
- H(+) + diphosphate(3-) + UDP-D-glucose(2-) <-> H(+) + UTP (3-) + alpha-D-glucose 1-phosphate(2-) in the intracellular. UTP:alpha-D-glucose-1-phosphate uridylyltransferase (EC 2.7.7.9), encoded by TDEL0B06350 [TDEL_0B06350]. KEGG R00289.
- linear maltodextrin + alpha-D-glucose 1-phosphate(2-) <-> starch + phosphate in the intracellular. 1,4-alpha-D-Glucan:orthophosphate alpha-D-glucosyltransferase (EC 2.4.1.1), encoded by GPH1 [TDEL_0D05780]. KEGG R02111, R06185.
- linear maltodextrin + alpha-D-glucose <-> starch + H2O in the intracellular. Dextrin 6-alpha-D-glucanohydrolase (EC 3.2.1.33), encoded by GDB1 [TDEL_0H00300]. KEGG R02109, R06158.
- linear maltodextrin <-> starch in the intracellular. 1,4-alpha-D-Glucan:1,4-alpha-D-glucan 6-alpha-D-(1,4-alpha-D-glucano)-transferase (EC 2.4.1.18), encoded by GLC3 [TDEL_0B05680]. KEGG R02110, R06186.
- H(+) + alpha-D-glucose 6-phosphate(2-) + ADP <-> ATP + alpha-D-glucose in the intracellular. ATP:alpha-D-glucose 6-phosphotransferase (EC 2.7.1.1, 2.7.1.2), encoded by TDEL0C06700 [TDEL_0C06700] or HXK2 [TDEL_0D06490]. KEGG R01786.
- sucrose + H2O <-> beta-D-fructofuranose + alpha-D-glucose in the intracellular. sucrose alpha-glucohydrolase (EC 3.2.1.20, 3.2.1.21, 3.2.1.22, 3.2.1.26, 3.2.1.48), encoded by TDEL0B07670 [TDEL_0B07670] or TDEL0D06530 [TDEL_0D06530] or TDEL0E05760 [TDEL_0E05760] or TDEL0G04760 [TDEL_0G04760]. KEGG R00802, R06088.
- maltose + H2O <-> 2 alpha-D-glucose in the intracellular. maltose glucohydrolase (EC 3.2.1.20), encoded by TDEL0B07670 [TDEL_0B07670] or TDEL0D06530 [TDEL_0D06530] or GDB1 [TDEL_0H00300]. KEGG R00028, R06084.
- H2O + alpha-D-glucose 6-phosphate(2-) <-> phosphate + alpha-D-glucose in the intracellular. alpha-D-Glucose 6-phosphate phosphohydrolase (EC 3.1.3.9), encoded by TDEL0C06700 [TDEL_0C06700] or HXK2 [TDEL_0D06490]. KEGG R01788.
- H(+) + ADP + beta-D-fructofuranose 6-phosphate(2-) <-> beta-D-fructofuranose + ATP in the intracellular. ATP:D-fructose 6-phosphotransferase (EC 2.7.1.1, 2.7.1.4), encoded by TDEL0C06700 [TDEL_0C06700] or HXK2 [TDEL_0D06490]. KEGG R00760, R00867.
- H2O + Sucrose 6-phosphate <-> beta-D-fructofuranose + alpha-D-glucose 6-phosphate(2-) in the intracellular. Sucrose 6-phosphate fructohydrolase (EC 3.2.1.26, 3.2.1.-), encoded by TDEL0E05760 [TDEL_0E05760] or TDEL0G04760 [TDEL_0G04760]. KEGG R03921.
- H(+) + UDP + alpha,alpha-trehalose 6-phosphate(2-) <-> alpha-D-glucose 6-phosphate(2-) + UDP-D-glucose(2-) in the intracellular. UDPglucose:D-glucose-6-phosphate 1-alpha-D-glucosyltransferase (EC 2.4.1.15), encoded by TPS3 [TDEL_0B00840] or TPS2 [TDEL_0B04150] or TPS1 [TDEL_0C05240]. KEGG R02737, R06226.
- UDP + linear maltodextrin <-> UDP-D-glucose(2-) + linear maltodextrin in the intracellular. UDP-glucose:glycogen 4-alpha-D-glucosyltransferase (EC 2.4.1.11), encoded by TDEL0B06310 [TDEL_0B06310]. KEGG R00292, R06051.
- maltose <-> D-glucopyranose + linear maltodextrin in the intracellular. 1,4-alpha-D-Glucan:1,4-alpha-D-glucan 4-alpha-D-glycosyltransferase (EC 2.4.1.25), encoded by GDB1 [TDEL_0H00300] or TDEL0B07670 [TDEL_0B07670] or TDEL0D06530 [TDEL_0D06530]. KEGG R05196, R06069.
- alpha,alpha-trehalose + H2O <-> 2 D-glucopyranose in the intracellular. alpha,alpha-trehalose glucohydrolase (EC 3.2.1.28), encoded by ATH1 [TDEL_0C02960] or TDEL0D04170 [TDEL_0D04170]. KEGG R00010, R06103.
- H2O + alpha,alpha-trehalose 6-phosphate(2-) <-> alpha,alpha-trehalose + phosphate in the intracellular. Trehalose-6-phosphate phosphohydrolase (EC 3.1.3.12), encoded by TPS3 [TDEL_0B00840] or TPS2 [TDEL_0B04150]. KEGG R02778, R06228.

Subsystem: Starch and sucrose metabolism